Organism: Enterovirga rhinocerotis. Proteins placed by automatic annotation (unreviewed entries).

Member: thymidylate synthase (EC 2.1.1.45). Genes: thyA (EV668_3977, A0A4V3DXB8)
  dUMP + (6R)-5,10-methylene-5,6,7,8-tetrahydrofolate = 7,8-dihydrofolate + dTMP [RHEA:12104]

Pathway: dTTP biosynthesis (pyrimidine metabolism) in Enterovirga rhinocerotis.
